A pathway in Rattus norvegicus.

Interactions (the order is not curated; it follows the arrows of the diagram):
1. pri-miRNA [nucleus] leads to pre-miRNA [nucleus] (promoted by Drosha:Dgcr8 complex)
2. pre-miRNA [nucleus] leads to (miRNA, exo-siRNA) (promoted by Dicer1, Xpo5 [nucleus])
3. (miRNA, exo-siRNA) leads to RISC (inhibited by Eri1)
4. RISC leads to Translational repression or mRNA degradation
5. Viral miRNA [nucleus] leads to siRNA (promoted by Dicer1)
6. siRNA leads to Exosome
7. siRNA leads to RISC
8. siRNA leads to Microvesicle
9. Exosome leads to Exosome (siRNA)
10. RISC leads to mRNA cleavage and degradation
11. dsRNA leads to siRNA (promoted by Dicer1)

Also drawn, without a connecting line: RNA-induced silencing complex; RISC; Exogenous small interfering RNAs; Nucleus (exo-siRNA); (Ago2, siRNA); Apoptotic body (siRNA); (HDL, siRNA)

Genes and proteins (6): Dicer1, Xpo5, Drosha, Eri1, Dgcr8, Ago2

Metabolites: HDL (CHEBI:39025)

Pathway name: exRNA mechanism of action and biogenesis
Organism: Rattus norvegicus. WikiPathways WP2805.
This pathway was inferred from Homo sapiens pathway WP2805.gpml (WP2805_r106523) with a 100.0% conversion rate.
Classified as: microRNA pathway

The process of RNA-interference in eukaryotic cells. Long precursor microRNA (miRNA), called pri-miRNA, is cleaved by RNase III endonuclease (Drosha) into pieces of approximately 70 nucleotides each (called pre-miRNA) in the nucleus. Following transportation into the cytoplasm by exportin 5 another RNase III endonuclease (Dicer) cleaves it into mature miRNA segments. Degradation of messenger RNA (mRNA) and translational repression occurs after miRNA binds to the RNA-induced silencing complex (RISC). Cytoplasmic long double-stranded RNA (dsRNA) is cleaved by Dicer into small interfering RNA (siRNA), which is incorporated into RISC, resulting in the cleavage and degradation of specific target mRNA. Synthetic double-stranded siRNA is not processed by Dicer and directly incorporated by the RISC. 
After cleavage by Dicer, mature miRNAs can also be released out of cells in exosomes, microvesicles or apoptotic bodies, or bond to some high-density lipoprotein (HDL) and Argonaute protein 2 (Ago2). Viral miRNAs exported from the nucleus are processed in the same way.

Proteins on this pathway have targeted assays available via the [https://assays.cancer.gov/available_assays?wp_id=WP2805 CPTAC Assay Portal]

Diagram labels: Nucleus
Literature for components:
- Eri1: PMID 24929628
References:
- Thomas MF et al. (2014) Eri1: a conserved enzyme at the crossroads of multiple RNA-processing pathways. Trends Genet. PMID 24929628
- Ozpolat B et al. (2014) Liposomal siRNA nanocarriers for cancer therapy. Adv Drug Deliv Rev. PMID 24384374
- Giza DE et al. (2016) Cellular and viral microRNAs in sepsis: mechanisms of action and clinical applications. Cell Death Differ. PMID 27740627